Phosphatidylinositol phosphate biosynthesis in Corynebacterium oculi

Class: Phospholipid metabolism. Proteins placed by automatic annotation (unreviewed entries).

Member. Genes: pgsA (Cocul_00601, A0A0Q1DYX2)
  1,2-di-(9Z-octadecenoyl)-sn-glycero-3-cytidine-5'-diphosphate + 1D-myo-inositol 3-phosphate = 1,2-di-(9Z-octadecenoyl)-sn-glycero-3-phospho-(1D-myo-inositol-3-phosphate) + CMP + H(+) [RHEA:61216]
  a CDP-1,2-diacyl-sn-glycerol + 1D-myo-inositol 3-phosphate = a 1,2-diacyl-sn-glycero-3-phospho-(1D-myo-inositol-3-phosphate) + CMP + H(+) [RHEA:60504]
